Organism: Gossypium hirsutum. Proteins placed by automatic annotation (unreviewed entries).

Other members. Genes: LOC107889158 (A0A1U8HSM9), LOC107908805 (A0A1U8JTG8), LOC107916848 (A0A1U8KL40), LOC107927984 (A0A1U8LJ33), LOC107939190 (A0A1U8MR22), LOC107945020 (A0A1U8N5E2)

Pathway: protein sumoylation (protein modification) in Gossypium hirsutum.
